A KEGG organism pathway
Organism: Pseudoduganella flava (Prokaryotes > Bacteria > Betaproteobacteria > Pseudoduganella)
Derived from the reference map by orthology, which does not show that the pathway is active here.

Reactions
- Hydrogen selenide => Selenophosphoric acid. ATP + Hydrogen selenide + H2O <=> AMP + Selenophosphoric acid + Orthophosphate (R03595, EC 2.7.9.3). Catalysed by selenide, water dikinase: selD (GO485_26320).
- L-Seryl-tRNA(Sec) + Selenophosphoric acid => L-Selenocysteinyl-tRNA(Sec). L-Seryl-tRNA(Sec) + Selenophosphoric acid <=> L-Selenocysteinyl-tRNA(Sec) + Orthophosphate (R08219, EC 2.9.1.1). Catalysed by L-seryl-tRNA(Ser) seleniumtransferase: GO485_28565.
- Selenate => Adenylyl selenate. ATP + Selenate <=> Diphosphate + Adenylyl selenate (R04929, EC 2.7.7.4). Catalysed by sulfate adenylyltransferase subunit 1: GO485_24185; sulfate adenylyltransferase subunit 2: cysD (GO485_24190).
- Se-Methyl-L-selenocysteine => Methaneselenol. Se-Methyl-L-selenocysteine + H2O <=> Pyruvate + Ammonia + Methaneselenol (R09366, EC 4.4.1.1). Catalysed by cystathionine gamma-lyase: GO485_29305.
- L-Selenocystathionine => Selenohomocysteine. L-Selenocystathionine + H2O <=> Selenohomocysteine + Ammonia + Pyruvate (R04941, EC 4.4.1.13). Catalysed by cysteine-S-conjugate beta-lyase: GO485_29655.
- Selenohomocysteine => L-Selenomethionine. Selenohomocysteine + 5-Methyltetrahydropteroyltri-L-glutamate <=> L-Selenomethionine + Tetrahydropteroyltri-L-glutamate (R09365, EC 2.1.1.13, 2.1.1.14). Catalysed by 5-methyltetrahydrofolate--homocysteine methyltransferase: metH (GO485_20180); 5-methyltetrahydropteroyltriglutamate--homocysteine methyltransferase: metE (GO485_16685).
- L-Selenomethionine => Methaneselenol. L-Selenomethionine + H2O <=> Methaneselenol + Ammonia + 2-Oxobutanoate (R04770, EC 4.4.1.1). Catalysed by cystathionine gamma-lyase: GO485_29305.
- L-Selenomethionine => Selenomethionyl-tRNA(Met). ATP + L-Selenomethionine + tRNA(Met) <=> AMP + Diphosphate + Selenomethionyl-tRNA(Met) (R04773, EC 6.1.1.10). Catalysed by methionyl-tRNA synthetase: metG (GO485_06410).
- Selenite => Hydrogen selenide. Hydrogen selenide + 3 NADP+ + 3 H2O <=> Selenite + 3 NADPH + 5 H+ (R03596, EC 1.8.1.9). Catalysed by thioredoxin reductase (NADPH): GO485_01705, GO485_21810, GO485_23330, trxB (GO485_25650).
- Methylselenic acid => Methaneselenol. 2 NADPH + 2 H+ + Methylselenic acid <=> 2 NADP+ + 2 H2O + Methaneselenol (R09372, EC 1.8.1.9). Catalysed by thioredoxin reductase (NADPH): GO485_01705, GO485_21810, GO485_23330, trxB.

This pathway is Selenocompound metabolism - Pseudoduganella flava.
KEGG pathway mfla00450
Class: Metabolism > Metabolism of other amino acids
